Organism: Homo sapiens
Evidence: text mining, prediction, high-throughput screens or automatic expansion of pathway diagrams; not curated as such by hand

Text-mined or predicted regulation:
- FOSB+JUN complex induces transcription of [this gene product] [ExTRI; PMID 19962414, 9115394, 9360994, 9377579]
- FOSB+JUNB complex induces transcription of [this gene product] [ExTRI; PMID 19962414, 9115394, 9360994, 9377579]
- FOSB+JUND complex induces transcription of [this gene product] [ExTRI; PMID 19962414, 9115394, 9360994, 9377579]
- FOSL1+JUN complex induces transcription of [this gene product] [ExTRI; PMID 19962414, 9115394, 9360994, 9377579]
- FOSL1+JUNB complex induces transcription of [this gene product] [ExTRI; PMID 19962414, 9115394, 9360994, 9377579]
- FOSL1+JUND complex induces transcription of [this gene product] [ExTRI; PMID 19962414, 9115394, 9360994, 9377579]
- FOSL2+JUN complex induces transcription of [this gene product] [ExTRI; PMID 19962414, 9115394, 9360994, 9377579]
- FOSL2+JUNB complex induces transcription of [this gene product] [ExTRI; PMID 19962414, 9115394, 9360994, 9377579]
- FOSL2+JUND complex induces transcription of [this gene product] [ExTRI; PMID 19962414, 9115394, 9360994, 9377579]
- FOS+JUN complex induces transcription of [this gene product] [ExTRI; PMID 19962414, 9115394, 9360994, 9377579]
- FOS+JUNB complex induces transcription of [this gene product] [ExTRI; PMID 19962414, 9115394, 9360994, 9377579]
- FOS+JUND complex induces transcription of [this gene product] [ExTRI; PMID 19962414, 9115394, 9360994, 9377579]
- JUN complex induces transcription of [this gene product] [ExTRI; PMID 19962414, 9115394, 9360994, 9377579]
- JUNB complex induces transcription of [this gene product] [ExTRI; PMID 19962414, 9115394, 9360994, 9377579]
- JUNB+JUND complex induces transcription of [this gene product] [ExTRI; PMID 19962414, 9115394, 9360994, 9377579]
- JUND complex induces transcription of [this gene product] [ExTRI; PMID 19962414, 9115394, 9360994, 9377579]
- JUN+JUNB complex induces transcription of [this gene product] [ExTRI; PMID 19962414, 9115394, 9360994, 9377579]
- JUN+JUND complex induces transcription of [this gene product] [ExTRI; PMID 19962414, 9115394, 9360994, 9377579]
- CUX1 (Homeobox protein cut-like 1) induces transcription of [this gene product] [ExTRI; PMID 10229863, 10753867, 11689575]
- CUX1 (Protein CASP) induces transcription of [this gene product] [ExTRI; PMID 10229863, 10753867, 11689575]
- SP1 (Transcription factor Sp1) induces transcription of [this gene product] [ExTRI; PMID 15528272, 19145069]
- STAT5A (Signal transducer and activator of transcription 5A) induces transcription of [this gene product] [ExTRI; PMID 11756417, 14660677]
- TP53 (Cellular tumor antigen p53) induces transcription of [this gene product] [ExTRI; PMID 15928193, 20020498]
- CEBPB (CCAAT/enhancer-binding protein beta) induces transcription of [this gene product] [ExTRI; PMID 18056453]
- CEBPD (CCAAT/enhancer-binding protein delta) induces transcription of [this gene product] [ExTRI; PMID 15829559]
- CEBPG (CCAAT/enhancer-binding protein gamma) induces transcription of [this gene product] [ExTRI; PMID 12509401]
- DDIT3 (DNA damage-inducible transcript 3 protein) induces transcription of [this gene product] [ExTRI; PMID 15829559]
- DDIT3 (DDIT3 upstream open reading frame protein) induces transcription of [this gene product] [ExTRI; PMID 15829559]
- ELF1 (ETS-related transcription factor Elf-1) induces transcription of [this gene product] [ExTRI; PMID 15246963]
- ESR1 (Estrogen receptor) induces transcription of [this gene product] [ExTRI; PMID 18637482]
- GLI2 (Transcription activator GLI2) represses transcription of [this gene product] [TFactS, DoRothEA confidence D; PMID 14691458]
- HIF1A (Hypoxia-inducible factor 1-alpha) induces transcription of [this gene product] [ExTRI; PMID 24227191]
- IRF3 (Interferon regulatory factor 3) induces transcription of [this gene product] [ExTRI; PMID 15502848]
- JUN (Transcription factor Jun) induces transcription of [this gene product] [ExTRI; PMID 20411591]
- LHX2 (LIM/homeobox protein Lhx2) induces transcription of [this gene product] [ExTRI; PMID 9377579]
- NFE2L2 (Nuclear factor erythroid 2-related factor 2) induces transcription of [this gene product] [ExTRI; PMID 16356128]
- NKX2-2 (Homeobox protein Nkx-2.2) induces transcription of [this gene product] [ExTRI; PMID 19145069]
- PAX6 (Paired box protein Pax-6) induces transcription of [this gene product] [ExTRI; PMID 15590659]
- SPI1 (Transcription factor PU.1) induces transcription of [this gene product] [ExTRI; PMID 11689575]
- TFAP2A (Transcription factor AP-2-alpha) induces transcription of [this gene product] [ExTRI; PMID 9786898]
- Transcription factors without a cited paper, each regulates transcription of [this gene product]: CTCF, EGR1, FOXA1, STAT1 [PAZAR, DoRothEA confidence D]; EP300, STAT3 [ENCODE-proximal]

Target: PI3
Identifier: P19957
Protein name: Elafin